Steroid biosynthesis in Thalassarche chlororhynchos

Class: Lipid metabolism. Proteins placed by automatic annotation (unreviewed entries).

Other members. Genes: Cyp17a1 (THACHL_R09013, A0A7L3JHT5)
